Protein translocation > endoplasmic reticulum > GET post-translational insertion system > GET4-GET5 scaffold subcomplex > GET3-recruitment component GET4
Miscanthus sinensis, MapMan bin assignment (PLAZA 5.0)

Identifier: 23.3.2.3.1
Parent bin: Protein translocation > endoplasmic reticulum > GET post-translational insertion system > GET4-GET5 scaffold subcomplex

Genes assigned to this bin (2):
- Misin05G049900
- Misin05G050300
